Carbohydrate-active enzymes of one genome, by CAZy family (locus or protein name [GenBank protein]).
Glycoside Hydrolases (GH) in 89 proteins; GlycosylTransferases (GT) in 45 proteins; Polysaccharide Lyases (PL) in 4 proteins; Carbohydrate Esterases (CE) in 5 proteins; Carbohydrate-Binding Modules (CBM) in 16 proteins

GH2
  QN243_06345 [WOS42065.1]
  QN243_04215 (GalA) [WOS41676.1]
  QN243_14975 (GalA) [WOS39714.1]
GH3
  QN243_08460 [WOS42452.1]
  QN243_02575 [WOS42866.1]
  QN243_02550 [WOS41377.1]
  QN243_14865 (NagZ) [WOS39694.1]
  QN243_11475 [WOS39077.1]
  QN243_02480 [WOS41364.1]
  QN243_06340 [WOS42064.1]
GH4
  QN243_06315 [WOS42059.1]
GH5
  QN243_00715 [WOS41044.1]
  QN243_01910 [WOS42856.1]
  QN243_19830 [WOS40612.1]
  QN243_00725 [WOS41046.1]
  QN243_00720 [WOS41045.1]
GH5+CBM2
  QN243_19120 [WOS40477.1]
  QN243_19125 [WOS40478.1]
GH8
  QN243_17860 (BcsZ) [WOS40238.1]
GH9
  QN243_13665 [WOS43001.1]
GH12
  QN243_04425 [WOS41715.1]
GH13
  QN243_03395 (TreS) [WOS41529.1]
  QN243_08095 [WOS42936.1]
  QN243_03705 (TreY) [WOS42881.1]
  QN243_17575 [WOS43042.1]
  QN243_04510 [WOS41730.1]
  QN243_08070 [WOS42380.1]
GH15
  QN243_05665 [WOS41944.1]
  QN243_20630 [WOS40765.1]
  QN243_08735 [WOS42505.1]
GH18
  QN243_06355 [WOS42067.1]
  QN243_06545 [WOS42918.1]
GH19
  QN243_19920 (fragment) [WOS40629.1]
GH20+CBM6
  QN243_06350 [WOS42066.1]
GH23
  QN243_07850 [WOS42342.1]
  QN243_19155 [WOS40484.1]
  QN243_04270 [WOS42890.1]
GH23+CBM50
  QN243_14145 [WOS39562.1]
  QN243_16235 [WOS39944.1]
GH28
  QN243_03985 [WOS42885.1]
GH29
  QN243_06250 [WOS42046.1]
  QN243_06360 [WOS42068.1]
GH30
  QN243_19290 [WOS40510.1]
GH31
  QN243_11540 [WOS39087.1]
GH33
  QN243_06245 [WOS42045.1]
GH35
  QN243_06330 [WOS42062.1]
  QN243_06300 [WOS42056.1]
  QN243_11545 [WOS39088.1]
GH37
  QN243_19150 (TreA) [WOS40483.1]
GH42
  QN243_19285 [WOS40509.1]
GH43
  QN243_02585 [WOS42867.1]
  QN243_13775 [WOS39495.1]
  QN243_00820 [WOS41065.1]
GH43+CBM91
  QN243_02570 [WOS41379.1]
GH51
  QN243_15120 [WOS39743.1]
GH53
  QN243_14970 [WOS39713.1]
  QN243_04045 [WOS41644.1]
GH67
  QN243_02560 [WOS42864.1]
GH73
  QN243_10720 (FlgJ) [WOS38936.1]
GH77
  QN243_03710 (MalQ) [WOS41585.1]
GH84
  QN243_19545 [WOS40558.1]
GH89
  QN243_04220 [WOS41677.1]
GH92
  QN243_03385 [WOS41528.1]
  QN243_06305 [WOS42057.1]
  QN243_03465 [WOS41541.1]
  QN243_03455 [WOS41540.1]
GH97
  QN243_08080 [WOS42382.1]
GH103
  QN243_03990 (MltB) [WOS41635.1]
GH108
  QN243_14740 [WOS39671.1]
  QN243_09105 [WOS42575.1]
GH113
  QN243_17890 [WOS43048.1]
GH121
  QN243_13780 (fragment) [WOS43002.1]
GH125
  QN243_06310 [WOS42058.1]
GH127
  QN243_13360 [WOS39415.1]
GH144
  QN243_12630 [WOS39277.1]
GH146
  QN243_13765 [WOS39493.1]
GH186
  QN243_21400 [WOS40904.1]
GHnc
  QN243_20160 [WOS40676.1]
  QN243_02620 [WOS41385.1]
  QN243_15900 (MltG) [WOS39887.1]
  QN243_03995 [WOS41636.1]
GHnc+GH13
  QN243_03390 [WOS42876.1]
GT2
  QN243_17870 (BcsA) [WOS40240.1]
  QN243_06500 [WOS42092.1]
  QN243_15955 [WOS39897.1]
  QN243_20920 [WOS40817.1]
  QN243_10415 [WOS42809.1]
  QN243_20675 [WOS40772.1]
  QN243_06105 [WOS42022.1]
  QN243_03750 (MdoH) [WOS42882.1]
  QN243_03325 [WOS41517.1]
  QN243_17900 [WOS43049.1]
  QN243_17910 [WOS40246.1]
  QN243_18920 [WOS40438.1]
GT2+GT2+GTnc
  QN243_10830 [WOS42970.1]
GT4
  QN243_05350 [WOS41889.1]
  QN243_10380 [WOS42803.1]
  QN243_18260 [WOS40311.1]
  QN243_19030 [WOS40459.1]
  QN243_10375 [WOS42802.1]
  QN243_19005 [WOS40454.1]
  QN243_19000 [WOS40453.1]
  QN243_16355 [WOS39960.1]
  QN243_08180 [WOS42398.1]
  QN243_04605 [WOS41747.1]
GT5
  QN243_03725 (GlgA) [WOS41588.1]
GT9
  QN243_16185 [WOS43031.1]
GT19
  QN243_07140 (LpxB) [WOS42210.1]
GT20
  QN243_05660 (OtsA) [WOS41943.1]
GT26
  QN243_08205 [WOS42403.1]
  QN243_19025 [WOS40458.1]
GT28
  QN243_17655 (MurG) [WOS40203.1]
GT30
  QN243_04620 (WaaA) [WOS41750.1]
GT41
  QN243_16925 [WOS40067.1]
GT51
  QN243_06495 (MtgA) [WOS42916.1]
  QN243_15720 (PbpC) [WOS39856.1]
  QN243_06110 (MrcB) [WOS42023.1]
  QN243_05000 [WOS41821.1]
GT70
  QN243_08195 (fragment) [WOS42401.1]
GT94
  QN243_08185 [WOS42399.1]
GT119
  QN243_17660 (FtsW) [WOS40204.1]
  QN243_03975 (RodA) [WOS41633.1]
GT121
  QN243_03320 [WOS41516.1]
GTnc
  QN243_03315 [WOS41515.1]
  QN243_17935 [WOS43050.1]
  QN243_15580 [WOS39830.1]
PL1
  QN243_18080 [WOS40277.1]
  QN243_06785 [WOS42142.1]
PL4
  QN243_16200 [WOS39938.1]
PLnc
  QN243_00700 [WOS41041.1]
CE8
  QN243_12940 [WOS39333.1]
CE9
  QN243_04250 (NagA) [WOS41682.1]
CE11
  QN243_17625 (LpxC) [WOS40197.1]
CE20
  QN243_11550 [WOS39089.1]
  QN243_02565 [WOS42865.1]
CBM13+CBM13+CBM13
  QN243_16620 [WOS40012.1]
CBM35+GH39+CBM35+CBM35
  QN243_15160 [WOS39751.1]
CBM48+GH13
  QN243_03715 (TreZ) [WOS41586.1]
  QN243_03400 (GlgB) [WOS41530.1]
  QN243_11665 (GlgX) [WOS39109.1]
  QN243_03695 (GlgX) [WOS41583.1]
  QN243_03720 [WOS41587.1]
CBM50
  QN243_03115 [WOS41477.1]
  QN243_03290 [WOS41510.1]
  QN243_12025 [WOS39171.1]

The entry described above is Xanthomonas rydalmerensis DAR34883.